Polar auxin transport

Organism: Arachis ipaensis
Source: Plant Reactome R-AIP-8858053; GO: auxin polar transport (GO:0009926)

Inferred computationally, by protein orthology, from the curated rice pathway; names of forms and residue numbers follow that pathway's proteins.

Part of: Auxin transport; Root gravitropism

Steps (the source gives no order; links and order are inferred where one step's product is used by another):

Step 1. Auxin efflux transport (plasma membrane)
Reaction: IAA(-) [cytosol] -> IAA(-) [periplasmic space]
Catalysed by: (PIN) Auxin efflux transporter [plasma membrane], auxin efflux transmembrane transporter activity
Where:
  IAA(-) = indole-3-acetate
  (PIN) Auxin efflux transporter = any of Homologues of PIN1d, Homologues of PIN8
  Homologues of PIN1d = any of Araip.QJB99, Araip.YBJ1A, Araip.K2TUF
  Homologues of PIN8 = any of Araip.6ME1P, Araip.VH9A8
Next: step 2

Step 2. Auxin influx transport (plasma membrane)
Reaction: IAA(-) [periplasmic space] -> IAA(-) [cytosol]
Catalysed by: Homologues of YSL15 [plasma membrane], iron-nicotianamine transmembrane transporter activity
Where:
  Homologues of YSL15 = any of Araip.U8SW2, Araip.D7QWM
Next: step 1

Members (7): Araip.6ME1P, Araip.D7QWM, Araip.K2TUF, Araip.QJB99, Araip.U8SW2, Araip.VH9A8, Araip.YBJ1A